Protein modification > cysteine disulfide formation > endoplasmic reticulum > protein disulfide isomerase (PDI-L)
Erigeron canadensis, MapMan bin assignment (PLAZA 5.0)

Identifier: 18.12.1.4
Parent bin: Protein modification > cysteine disulfide formation > endoplasmic reticulum

Genes assigned to this bin (4):
- ECA232G3820
- ECA233G6000
- ECA238G4593
- ECA246G0027
